methionine salvage pathway

Organism: Solanum lycopersicum
Source: LycoCyc Gramene table (computationally predicted pathway/genome database)
The source copy stores no step order; order and directions below are inferred from shared metabolites.

Identifier: PWY-4361
Pathway class: S-methyl-5-thio-α-D-ribose 1-phosphate Degradation
Linked pathways: S-methyl-5-thio-α-D-ribose 1-phosphate -> S-methyl-5'-thioadenosine degradation II; L-methionine -> S-adenosylmethionine biosynthesis

Summary (from the reference record of this pathway):
General Background Polyamines, organic molecules with multiple amino groups, are critical for proper regulation of the cell cycle, and are synthesized in large amounts in rapidly growing cells. During polyamine synthesis L-methionine is consumed through the utilization of S-adenosyl-L-methionine (SAM), in a reaction that releases S-methyl-5'-thioadenosine (MTA) (see the pathway spermidine biosynthesis I for an example). MTA is a strong inhibitor of polyamine biosynthesis and transmethylation reactions, and its concentration is tightly regulated. This control is achieved through the methionine salvage I (bacteria and plants) pathway, where MTA is recycled through a series of reactions that convert its 5-methylthio-D-ribose moiety to L-methionine. About This Pathway The methionine salvage pathway is found in a wide variety of organisms, including bacteria, protozoa, plants and mammals. It has been partially characterized for a number of organisms, including rat [PMID 7852397, 7068632, 7007366], plants, yeast [PMID 3906034], bacteria and protozal parasites [PMID 8585735, 11443076]. The best characterized pathway is from the Gram-negative bacterium Klebsiella pneumoniae [PMID 8694776, 11371200, 9880484, 7852397, 8227039]. However, the initial steps of the methionine salvage pathway, between S-methyl-5'-thioadenosine (MTA) and 5-methylthioribulose-1-phosphate (MTRP), are different between microorganisms (such as the bacteria Klebsiella pneumoniae [PMID 8694776] and Bacillus subtilis [PMID 12022921]), protozoa (such as Giardia intestinalis and Plasmodium falciparum [PMID 2854458]) and mammalian cells. This pathway shows the methionine salvage pathway utilized by most bacteria. In all cases, MTRP is subsequently recycled to L-methionine by the same route. This metabolic differences in the first step of the pathway are being exploited for developing new drugs targeted against pathogenic microorganisms that utilize the MTA nucleosidase-MTR kinase pathway [PMID 2854458, 2153115, 1929327]. MTRP is coverted to 5-(methylthio)-2,3-dioxopentyl phosphate by the extraction of a water molecule, and the later is converted to 1,2-dihydroxy-5-(methylthio)pent-1-en-3-one by the enzyme 2,3-diketo-5-methylthiopentyl-1-phosphate enolase, which at least in some strains, such as Bacillus subtilis, is a member of the RubisCO protein family [PMID 17352497]. 1,2-dihydroxy-5-(methylthio)pent-1-en-3-one can be oxidized to 2-oxo-4-methylthiobutanoate (KMTB) non-enzymatically in the presence of air [PMID 7852397]. However, in the cell this reaction is catalyzed by the enzyme acireductone dioxygenase [Ni(II)-requiring] [PMID 11371200, 9880484]. It is yet unknown whether the non-enzymatic reaction occurs in vivo [PMID 7852397]. 1,2-dihydroxy-5-(methylthio)pent-1-en-3-one can also be oxidized to formate and 3-S-methylmercaptopropionate, which is a shunt of the methionine salvage pathway (see methylthiopropionate biosynthesis) [PMID 11371200, 9880484, 7852397]. Interestingly, the two reactions are catalyzed by enzymes that share a common polypeptide sequence and differ only in the metal ion present. The Fe-ARD enzyme catalyzes the conversion to 2-oxo-4-methylthiobutanoate, while the Ni-ARD enzyme produces 3-S-methylmercaptopropionate [PMID 12022880]. The purpose of this off-pathway reaction is yet unknown; it may, however, provide a mechanism for regulating L-methionine levels in vivo [PMID 11371200]. This Pathway in Plants: In plants, this methionine recycling pathway is known as the MTA or Yang Cycle. While studying the production of ethylene in apple fruit tissue, Baur and Yang noted that, although methionine was in quantities sufficient for the production of ethylene only for a few hours, ethylene was being produced for months. Since no volatile sulfur was detected, it was postulated that it was recycled to replenish the methionine pool. It was later shown that the methylthio group of MTA was recycled to methionine via 5'-methylthioribose (MTR) and 5'-methylthioribose-1-phosphate (MTR-1-P). It was initially thought that this methylthio group was transferred to a four carbon acceptor molecule such as homoserine to regenerate methionine. Later studies however showed that in plants, like in yeast cells, rat liver and bacterial extracts, the ribose moiety of MTA was also incorporated into the 2-aminobutyrate moiety of methionine. In animals, MTA is also recycled to methionine but not through the production of MTR. Instead, MTA is phosphorolytically cleaved by MTA phosphorylase (EC 2.4.2.28) to yield MTR-1-P. Although the participation of α-keto-γ-methylthiobutyric acid (KMB) as an intermediate in the Yang Cycle has been demonstrated in avocado extracts, little is known of the exact nature of the intermediates involved in the rest of the cycle. Key Notes on the plant Enzymes: Few enzymes have been characterized in plants for this pathway, and even fewer have been characterized with nucleic and/or protein sequences. The section of the pathway from SAM to MTR is fairly well characterized with enzymes purified from several species: methionine-adenosyltransferases (SAM), ACC synthases, MTA nucleosidases and MTR kinases. The latter part of the pathway, leading to the formation of KMB, has proven elusive. The conversion of KMB to methionine appears to occur rapidly as KMB does not seem to accumulate in plants. Recently, an enzyme from rice catalyzing the Fe2+-acireductone dioxygenase step (EC 1.13.11.54) has been isolated. This enzyme appears to have a preference for Fe2+ rather than Ni2+ suggesting the enzyme might be involved mostly in the methionine salvage I (bacteria and plants) rather than the shunt pathway producing the cytotoxic compound 3-S-methylthiopropionate (methylthiopropionate biosynthesis) [PMID 16297065]. Review: [PMID 19946895]

Reactions in order:
1. 1,2-dihydroxy-5-(methylsulfanyl)pent-1-en-3-one + dioxygen => H+ + 4-(methylsulfanyl)-2-oxobutanoate + formate (EC 1.13.11.54; R147-RXN)
   enzyme: acireductone dioxygenase [iron(II)-requiring], encoded by SGN-U580506, SGN-U591404, SGN-U564363, SGN-U592179
2. 4-(methylsulfanyl)-2-oxobutanoate + a proteinogenic amino acid <=> L-methionine + a 2-oxo carboxylate (EC 2.6.1.88; R15-RXN)
   enzyme: tyrosine transaminase, encoded by SGN-U582968, SGN-U577103, SGN-U582969
3. S-methyl-5'-thioadenosine + H2O => 5-(methylsulfanyl)-D-ribose + adenine (EC 3.2.2.9, 3.2.2.16; METHYLTHIOADENOSINE-NUCLEOSIDASE-RXN)
   enzyme: catalytic, encoded by SGN-U573826
4. ATP + 5-(methylsulfanyl)-D-ribose => H+ + ADP + S-methyl-5-thio-α-D-ribose 1-phosphate (EC 2.7.1.100; 5-METHYLTHIORIBOSE-KINASE-RXN)
   enzyme: S-methyl-5-thioribose kinase, encoded by SGN-U590556, SGN-U580895

Genes (10): SGN-U580506, SGN-U591404, SGN-U564363, SGN-U592179, SGN-U582968, SGN-U577103, SGN-U582969, SGN-U573826, SGN-U590556, SGN-U580895
